Aromatic Compound degradation in Niameybacter massiliensis Mt14
Subsystem of EMBL GEMs Niameybacter massiliensis Mt14, a genome-scale metabolic model of Niameybacter massiliensis Mt14. It holds 7 reactions.
The model file names no subsystems; reactions are grouped by the subsystem or pathway that their identifiers have in BiGG, VMH, KEGG or MetaCyc, so a group may be only a fragment of its pathway.

reaction | equation | compartment | EC | gene rule | PMID
Benzoate CoA ligase | ATP + CoA + 4 H+ + Benzoate => AMP + Diphosphate + Benzoyl-CoA | cytosol | 6.2.1.25 | - | -
Benzoylsuccinyl-CoA thiolase | CoA + 4 H+ + O-Succinylbenzoyl-CoA <=> Succinyl-CoA + Benzoyl-CoA | cytosol | - | - | -
Benzylsuccinate CoA-transferase | Succinyl-CoA + Benzylsuccinate <=> Succinate + Benzylsuccinyl-CoA | cytosol | 2.8.3.15 | - | -
Benzylsuccinyl-CoA dehydrogenase | FADH2 + E-Phenylitaconyl-CoA => FAD + Benzylsuccinyl-CoA | cytosol | - | - | -
Benzylsuccinate synthase | Fumarate + Toluene <=> Benzylsuccinate | cytosol | 4.1.99.11 | - | -
Phenylitaconyl-CoA hydratase | H2O + E-Phenylitaconyl-CoA <=> (Hydroxymethylphenyl)succinyl-CoA | cytosol | 4.2.1.- | - | -
2-[hydroxy(phenyl)methyl]-succinyl-CoA dehydrogenase | NAD+ + (Hydroxymethylphenyl)succinyl-CoA <=> H+ + NADH + O-Succinylbenzoyl-CoA | cytosol | - | - | -